A KEGG organism pathway
Organism: Streptococcus pyogenes MGAS5005 (serotype M1) (Prokaryotes > Bacteria > Bacilli > Streptococcus)
Derived from the reference map by orthology, which does not show that the pathway is active here.

[Reactions]
trans-3-Chloro-2-propene-1-ol => trans-3-Chloroallyl aldehyde. trans-3-Chloro-2-propene-1-ol + NAD+ <=> trans-3-Chloroallyl aldehyde + NADH + H+ (R05233, EC 1.1.1.1). Catalysed by acetaldehyde dehydrogenase / alcohol dehydrogenase: adh2 (M5005_Spy0039); alcohol dehydrogenase, propanol-preferring: adhA (M5005_Spy0040).
cis-3-Chloro-2-propene-1-ol => cis-3-Chloroallyl aldehyde. cis-3-Chloro-2-propene-1-ol + NAD+ <=> cis-3-Chloroallyl aldehyde + NADH + H+ (R05234, EC 1.1.1.1). Catalysed by acetaldehyde dehydrogenase / alcohol dehydrogenase: adh2; alcohol dehydrogenase, propanol-preferring: adhA.

[Compounds on the reference map, across all species]
CO2; Acetyl-CoA; Glyoxylate; Formate; Formaldehyde; Acetaldehyde; Glycolate; Oxalate; 3-Oxopropanoate; CO; Ethylene glycol; Acetylene; Dichloromethane; Ethylene; Ethylene oxide; trans-1,3-Dichloropropene; cis-1,3-Dichloropropene; trans-3-Chloro-2-propene-1-ol; cis-3-Chloro-2-propene-1-ol; trans-3-Chloroallyl aldehyde; trans-3-Chloroacrylic acid; cis-3-Chloroacrylic acid; 1,2-Dichloroethane; 2-Chloroethanol; Chloroacetaldehyde; Chloroacetic acid; Tetrachloroethene; Trichloroethene; trans-1,2-Dichloroethene; cis-1,2-Dichloroethene; Vinyl chloride; Trichloroethanol; TCE epoxide; Dichloroacetate; Trichloroacetate; Chloral; cis-3-Chloroallyl aldehyde; 1,1,1-Trichloroethane; 1,1-Dichloroethane; Chloroethane; Chloroethylene oxide; 2-Hydroxyethyl-CoM; 2-Chloro-2-hydroxyethyl-CoM

The pathway described above: Chloroalkane and chloroalkene degradation - Streptococcus pyogenes MGAS5005 (serotype M1)
KEGG pathway spz00625
Class: Metabolism > Xenobiotics biodegradation and metabolism

[Related pathways]
Pyruvate metabolism; Glyoxylate and dicarboxylate metabolism; Methane metabolism
